Lycopene biosynthesis in Micractinium conductrix

Class: Carotenoid biosynthesis. Proteins placed by automatic annotation (unreviewed entries).

Member: 15-cis-phytoene desaturase (EC 1.3.5.5). Genes: C2E20_5050 (A0A2P6VC17)
  2 a plastoquinone + 15-cis-phytoene = 9,9',15-tri-cis-zeta-carotene + 2 a plastoquinol [RHEA:30287]
Member: 9,9'-di-cis-zeta-carotene desaturase (EC 1.3.5.6). Genes: g611 (C2E20_0611, A0A2P6VPP6)
  9,9'-di-cis-zeta-carotene + 2 a quinone = 7,7',9,9'-tetra-cis-lycopene + 2 a quinol [RHEA:30955]
Member: prolycopene isomerase (EC 5.2.1.13). Genes: C2E20_7206 (A0A2P6V578)
  7,7',9,9'-tetra-cis-lycopene = all-trans-lycopene [RHEA:30971]
